ADP-L-glycero-beta-D-manno-heptose biosynthesis in Adhaeribacter aerolatus

Class: Nucleotide-sugar biosynthesis. Proteins placed by automatic annotation (unreviewed entries).

Sub-pathway: ADP-L-glycero-beta-D-manno-heptose from D-glycero-beta-D-manno-heptose 7-phosphate
Step 4 of 4: ADP-glyceromanno-heptose 6-epimerase (EC 5.1.3.20). Genes: hldD (AAE02nite_29230, A0A512AZX6)
  ADP-D-glycero-beta-D-manno-heptose = ADP-L-glycero-beta-D-manno-heptose [RHEA:17577]
